Organism: Thermomonospora cellulosilytica. Proteins placed by automatic annotation (unreviewed entries).

Member: phosphoenolpyruvate carboxykinase (GTP) (EC 4.1.1.32). Genes: pckG (HNR21_005267, A0A7W3N2K4)
  oxaloacetate + GTP = phosphoenolpyruvate + GDP + CO2 [RHEA:10388]
Member: fructose-bisphosphatase (EC 3.1.3.11). Genes: HNR21_002595 (A0A7W3MXI8)
  beta-D-fructose 1,6-bisphosphate + H2O = beta-D-fructose 6-phosphate + phosphate [RHEA:11064]
Member: triose-phosphate isomerase (EC 5.3.1.1). Genes: tpiA (HNR21_005067, A0A7W3N283)
  D-glyceraldehyde 3-phosphate = dihydroxyacetone phosphate [RHEA:18585]

Pathway: gluconeogenesis (carbohydrate biosynthesis) in Thermomonospora cellulosilytica.
